MapMan bin: Phytohormone action > signalling peptides > NCRP (non-cysteine-rich-peptide) category > CEP-peptide activity > CEP-precursor polypeptide
Species: Fragaria vesca
Database: MapMan bin assignment (PLAZA 5.0)
Identifier: 11.10.1.3.1
Parent bin: Phytohormone action > signalling peptides > NCRP (non-cysteine-rich-peptide) category > CEP-peptide activity

Genes assigned to this bin (5):
FvH4_1g15760, FvH4_1g15720, FvH4_1g15740, FvH4_5g24910, FvH4_1g15750
